Organism: Homo sapiens
Evidence: text mining, prediction, high-throughput screens or automatic expansion of pathway diagrams; not curated as such by hand

Text-mined or predicted regulation:
- Transcription factors without a cited paper, each regulates transcription of [this gene product]: ARNT, FOXO1, HOXB13, MAFB, NFIC, NME2, OTX2, PDX1, POU4F2, RUNX2, SOX11, TEAD4, TWIST1, XBP1 [ReMap, DoRothEA confidence D]; CTCF, FOXA1, FOXP1, HNF4A, STAT1, TFAP2C [PAZAR, DoRothEA confidence D]; GATA2, GATA3 [PAZAR, ReMap, DoRothEA confidence B]; PBX3 [ARACNe-GTEx, ReMap, DoRothEA confidence C]; RAD21 [ENCODE-proximal]

Target: RNF150
Identifier: Q9ULK6
Protein name: RING finger protein 150